# Flagellar assembly - Thermodesulfovibrio obliviosus
KEGG pathway tob02040
Organism: Thermodesulfovibrio obliviosus (Prokaryotes > Bacteria > Nitrospirota > Thermodesulfovibrio)
Derived from the reference map by orthology, which does not show that the pathway is active here.
Only part of this genome's gene assignments is listed here.
Class: Cellular Processes > Cell motility

Genes:
flgB (V4D31_01020): flagellar basal-body rod protein FlgB [K02387]
flgC (V4D31_01015): flagellar basal-body rod protein FlgC [K02388]
flgE (V4D31_00965): flagellar hook protein FlgE [K02390]
flgF (V4D31_01925): flagellar basal-body rod protein FlgF [K02391]
flgG (V4D31_01930): flagellar basal-body rod protein FlgG [K02392]
flgK (V4D31_01965): flagellar hook-associated protein 1 [K02396]
flgL (V4D31_01970): flagellar hook-associated protein 3 FlgL [K02397]
flgM (V4D31_01955): negative regulator of flagellin synthesis FlgM [K02398]
flhA (V4D31_01850): flagellar biosynthesis protein FlhA [K02400]
flhB (V4D31_01845): flagellar biosynthesis protein FlhB [K02401]
fliD (V4D31_06905): flagellar hook-associated protein 2 [K02407]
fliE (V4D31_01010): flagellar hook-basal body complex protein FliE [K02408]
fliF (V4D31_01005): flagellar M-ring protein FliF [K02409]
fliG (V4D31_01000): flagellar motor switch protein FliG [K02410]
V4D31_00975: flagellar hook-length control protein FliK [K02414]
fliM (V4D31_01820): flagellar motor switch protein FliM [K02416]
fliN (V4D31_01825): flagellar motor switch protein FliN [K02417]
fliP (V4D31_01830): flagellar biosynthesis protein FliP [K02419]
fliQ (V4D31_01835): flagellar biosynthesis protein FliQ [K02420]
fliS (V4D31_06900): flagellar secretion chaperone FliS [K02422]
rpoN (V4D31_01150): RNA polymerase sigma-54 factor [K03092]
